Galactose metabolism - Pectobacterium carotovorum subsp. carotovorum PCC21
KEGG pathway pcc00052
Organism: Pectobacterium carotovorum subsp. carotovorum PCC21 (Prokaryotes > Bacteria > Enterobacteria > Pectobacterium)
The steps and any description are KEGG's general ones. This genome's genes are matched to them by orthology.
Class: Metabolism > Carbohydrate metabolism

Galactose degradation, Leloir pathway, galactose => alpha-D-glucose-1P (module M00632, complete in this genome)
Step 1: D-Galactose <=> alpha-D-Galactose (R10619, EC 5.1.3.3). Catalysed by aldose 1-epimerase: PCC21_012970.
Step 2: alpha-D-Galactose => alpha-D-Galactose 1-phosphate. ATP + alpha-D-Galactose <=> ADP + alpha-D-Galactose 1-phosphate (R01092, EC 2.7.1.6). Catalysed by galactokinase: PCC21_029910.
Step 3: alpha-D-Galactose 1-phosphate + UDP-glucose <=> UDP-alpha-D-galactose + D-Glucose 1-phosphate. UDP-glucose + alpha-D-Galactose 1-phosphate <=> D-Glucose 1-phosphate + UDP-alpha-D-galactose (R00955, EC 2.7.7.12). Catalysed by UDPglucose--hexose-1-phosphate uridylyltransferase: PCC21_029920.
Step 4: UDP-alpha-D-galactose <=> UDP-glucose. UDP-glucose <=> UDP-alpha-D-galactose (R00291, EC 5.1.3.2). Catalysed by UDP-glucose 4-epimerase: PCC21_012980.

Galactonate degradation, De Ley-Doudoroff pathway, galactonate => glycerate-3P (module M00552, complete in this genome)
Step 1: D-Galactonate => 2-Dehydro-3-deoxy-D-galactonate. D-Galactonate <=> 2-Dehydro-3-deoxy-D-galactonate + H2O (R03033, EC 4.2.1.6). Catalysed by galactonate dehydratase: PCC21_027510, PCC21_041790.
Step 2: 2-Dehydro-3-deoxy-D-galactonate => 2-Dehydro-3-deoxy-6-phospho-D-galactonate. ATP + 2-Dehydro-3-deoxy-D-galactonate <=> ADP + 2-Dehydro-3-deoxy-6-phospho-D-galactonate (R03387, EC 2.7.1.58). Catalysed by 2-dehydro-3-deoxygalactonokinase: PCC21_041810.
Step 3: 2-Dehydro-3-deoxy-6-phospho-D-galactonate => D-Glyceraldehyde 3-phosphate. 2-Dehydro-3-deoxy-6-phospho-D-galactonate <=> Pyruvate + D-Glyceraldehyde 3-phosphate (R01064, EC 4.1.2.21). Catalysed by 2-dehydro-3-deoxyphosphogalactonate aldolase: PCC21_041800.
Step 4: D-Glyceraldehyde 3-phosphate => 3-Phospho-D-glyceroyl phosphate. D-Glyceraldehyde 3-phosphate + Orthophosphate + NAD+ <=> 3-Phospho-D-glyceroyl phosphate + NADH + H+ (R01061, EC 1.2.1.12). Catalysed by glyceraldehyde 3-phosphate dehydrogenase (phosphorylating): PCC21_020260.
Step 5: 3-Phospho-D-glyceroyl phosphate => 3-Phospho-D-glycerate. ATP + 3-Phospho-D-glycerate <=> ADP + 3-Phospho-D-glyceroyl phosphate (R01512, EC 2.7.2.3). Catalysed by phosphoglycerate kinase: PCC21_036870.

Further reactions
* D-Tagatose 6-phosphate <=> D-Tagatose 1,6-bisphosphate. D-Tagatose 6-phosphate + ATP <=> D-Tagatose 1,6-bisphosphate + ADP (R03236, EC 2.7.1.11). Catalysed by 6-phosphofructokinase 1: PCC21_020170, PCC21_040690.
* D-Tagatose 6-phosphate <=> D-Tagatose 1,6-bisphosphate. CTP + D-Tagatose 6-phosphate <=> CDP + D-Tagatose 1,6-bisphosphate (R03237, EC 2.7.1.11). Catalysed by 6-phosphofructokinase 1: PCC21_020170, PCC21_040690.
* D-Tagatose 6-phosphate <=> D-Tagatose 1,6-bisphosphate. UTP + D-Tagatose 6-phosphate <=> UDP + D-Tagatose 1,6-bisphosphate (R03238, EC 2.7.1.11). Catalysed by 6-phosphofructokinase 1: PCC21_020170, PCC21_040690.
* D-Tagatose 6-phosphate <=> D-Tagatose 1,6-bisphosphate. ITP + D-Tagatose 6-phosphate <=> IDP + D-Tagatose 1,6-bisphosphate (R03239, EC 2.7.1.11). Catalysed by 6-phosphofructokinase 1: PCC21_020170, PCC21_040690.
* Lactose => alpha-D-Glucose + D-Galactose. Lactose + H2O <=> alpha-D-Glucose + D-Galactose (R01678, EC 3.2.1.23). Catalysed by beta-galactosidase: PCC21_013940.
* alpha-D-Glucose <=> alpha-D-Glucose 6-phosphate. ATP + alpha-D-Glucose <=> ADP + alpha-D-Glucose 6-phosphate (R01786, EC 2.7.1.2). Catalysed by glucokinase: PCC21_013110.
* Galactan => D-Galactose. Galactan + H2O <=> D-Galactose + Galactan (R01105, EC 3.2.1.23). Catalysed by beta-galactosidase: PCC21_013940; beta-galactosidase: PCC21_030010.
* alpha-D-Galactosyl-(1->3)-1D-myo-inositol <=> D-Galactose + myo-Inositol. alpha-D-Galactosyl-(1->3)-1D-myo-inositol + H2O <=> myo-Inositol + D-Galactose (R01194, EC 3.2.1.22). Catalysed by alpha-galactosidase: PCC21_006630.
* Raffinose => Sucrose. Raffinose + H2O <=> D-Galactose + Sucrose (R01103, EC 3.2.1.22). Catalysed by alpha-galactosidase: PCC21_006630.
* Sucrose => D-Glucose + D-Fructose. Sucrose + H2O <=> D-Fructose + D-Glucose (R00801, EC 3.2.1.20, 3.2.1.26). Catalysed by alpha-glucosidase: PCC21_024510; beta-fructofuranosidase: PCC21_003640.
* Raffinose => Melibiose. Raffinose + H2O <=> Melibiose + D-Fructose (R02410, EC 3.2.1.26). Catalysed by beta-fructofuranosidase: PCC21_003640.
* Melibiose => D-Galactose + D-Glucose. Melibiose + H2O <=> D-Galactose + D-Glucose (R01101, EC 3.2.1.22). Catalysed by alpha-galactosidase: PCC21_006630.
* Stachyose => D-Galactose + Raffinose. Stachyose + H2O <=> Raffinose + D-Galactose (R03634, EC 3.2.1.22). Catalysed by alpha-galactosidase: PCC21_006630.
* Stachyose => D-Gal alpha 1->6D-Gal alpha 1->6D-Glucose. Stachyose + H2O <=> D-Gal alpha 1->6D-Gal alpha 1->6D-Glucose + D-Fructose (R03635, EC 3.2.1.26). Catalysed by beta-fructofuranosidase: PCC21_003640.
* D-Gal alpha 1->6D-Gal alpha 1->6D-Glucose => Melibiose + D-Galactose. D-Gal alpha 1->6D-Gal alpha 1->6D-Glucose + H2O <=> D-Galactose + Melibiose (R05549, EC 3.2.1.22). Catalysed by alpha-galactosidase: PCC21_006630.
* D-Glucose 1-phosphate <=> UDP-glucose. UTP + D-Glucose 1-phosphate <=> Diphosphate + UDP-glucose (R00289, EC 2.7.7.9). Catalysed by UTP--glucose-1-phosphate uridylyltransferase: PCC21_013490, PCC21_020400.
* D-Glucose 1-phosphate <=> alpha-D-Glucose 6-phosphate (R00959, EC 5.4.2.2). Catalysed by phosphoglucomutase: PCC21_012430.
* 3-beta-D-Galactosyl-sn-glycerol <=> Glycerol + D-Galactose. 3-beta-D-Galactosyl-sn-glycerol + H2O <=> D-Galactose + Glycerol (R01104, EC 3.2.1.22). Catalysed by alpha-galactosidase: PCC21_006630.
* Epimelibiose <=> D-Mannose + D-Galactose. Epimelibiose + H2O <=> D-Mannose + D-Galactose (R01329, EC 3.2.1.22). Catalysed by alpha-galactosidase: PCC21_006630.
* Melibiitol <=> D-Sorbitol + D-Galactose. Melibiitol + H2O <=> D-Sorbitol + D-Galactose (R02926, EC 3.2.1.22). Catalysed by alpha-galactosidase: PCC21_006630.

Modules complete in this genome
* Galactonate degradation, De Ley-Doudoroff pathway, galactonate => glycerate-3P (M00552)
* Galactose degradation, Leloir pathway, galactose => alpha-D-glucose-1P (M00632)
* UDP-Gal biosynthesis, Gal => UDP-Gal (M00554)
